Organism: Brassica oleracea
Source: MapMan bin assignment (PLAZA 5.0)

Catalytic component CRD1 (1):
BolC6t37555H

Scaffolding component LCAA (2):
BolC3t13893H, BolC9t57862H

MapMan bin: Coenzyme metabolism > chlorophyll metabolism > chlorophyll biosynthesis > Mg-protoporphyrin IX monomethylester cyclase complex
Identifier: 7.13.1.3
Parent bin: Coenzyme metabolism > chlorophyll metabolism > chlorophyll biosynthesis
Child terms with annotated genes: Coenzyme metabolism > chlorophyll metabolism > chlorophyll biosynthesis > Mg-protoporphyrin IX monomethylester cyclase complex > catalytic component CRD1 (1); Coenzyme metabolism > chlorophyll metabolism > chlorophyll biosynthesis > Mg-protoporphyrin IX monomethylester cyclase complex > scaffolding component LCAA (2)
